Protein glycosylation in Cognatundibacterium oligocarboniphilum

Class: Protein modification. Proteins placed by automatic annotation (unreviewed entries).

Other members. Genes: HV832_11455 (A0A850QHG1)
